Organism: Haloferax marinum. Proteins placed by automatic annotation (unreviewed entries).

Sub-pathway: L-seryl-tRNA(Sec) from L-serine and tRNA(Sec)
Step 1 of 1: serine--tRNA ligase (EC 6.1.1.11). Genes: serS (GJR99_10970, A0A6A8G7I0)
  tRNA(Sec) + L-serine + ATP = L-seryl-tRNA(Sec) + AMP + diphosphate + H(+) [RHEA:42580]
  tRNA(Ser) + L-serine + ATP = L-seryl-tRNA(Ser) + AMP + diphosphate + H(+) [RHEA:12292]

Pathway: selenocysteinyl-tRNA(Sec) biosynthesis (aminoacyl-trna biosynthesis) in Haloferax marinum.
